Benzoate degradation in Enterobacter chuandaensis
Subsystem of 2339233.3 (emmamglass/ProbioticsAndWomensHealth), a genome-scale metabolic model of Enterobacter chuandaensis. It holds 11 reactions and 16 genes.
The model file names no subsystems; reactions are grouped by the subsystem or pathway that their identifiers have in BiGG, VMH, KEGG or MetaCyc, so a group may be only a fragment of its pathway.
Identifiers like met:M446_1329 are KEGG genes, often of other species, which seem to stand in for this genome's matching genes.

- cis,cis-Muconate + H+ ⇌ (+)-Muconolactone in the cytosol. 2,5-Dihydro-5-oxofuran-2-acetate lyase (decyclizing) (EC 5.5.1.1), encoded by met:M446_1329.
- 2-Hydroxymuconate ⇌ 4-Oxalocrotonate in the cytosol. 4-oxalocrotonate tautomerase (EC 5.3.2.-, 5.3.2.6), encoded by boc:BG90_4602 or esh:C1N69_11865.
- Parapyruvate ⇌ 2 Pyruvate in the cytosol. 4-Hydroxy-4-Methyl-2-Oxoglutarate Pyruvate-Lyase (Pyruvate-Forming) (EC 4.1.3.17), encoded by pfib:PI93_023885 or mll:B1R94_23490.
- 4-Carboxy-4-hydroxy-2-oxoadipate ⇌ Pyruvate + Oxaloacetate in the cytosol. 4-Carboxy-4-Hydroxy-2-Oxoadipate Oxaloacetate-Lyase (Pyruvate-Forming) (EC 4.1.3.17), encoded by pfib:PI93_023885 or mll:B1R94_23490.
- 3-Hydroxypimelyl-CoA + NAD ⇌ 3-Ketopimelyl-CoA + NADH + H+ in the cytosol. 3-hydroxypimeloyl-CoA:NAD+ oxidoreductase (EC 1.1.1.259), encoded by ebg:FAI37_07840 or ebg:FAI37_13370 or sei:SPC_4090.
- 3-Ketopimelyl-CoA + CoA ⇌ Glutaryl-CoA + Acetyl-CoA in the cytosol. dicarboxylate 3oxoacyl-coa thiolase (c7:0) (EC 2.3.1.-), encoded by ecln:ECNIH4_21675 or ebg:FAI37_13365.
- NADPH + H+ + Acetoacetyl-CoA ⇌ NADP + (S)-3-Hydroxybutyryl-CoA in the cytosol. (S)-3-Hydroxybutanoyl-CoA:NADP+ oxidoreductase (EC 1.1.1.157), encoded by ecls:LI67_015455.
- 4-Carboxymuconolactone + H+ → 3-oxoadipate-enol-lactone + CO2 in the cytosol. 4-Carboxymuconolactone carboxy-lyase (EC 4.1.1.44), encoded by adn:Alide_4177 or gur:Gura_4370 or ebg:FAI37_03755.
- 3-oxoadipate-enol-lactone + H2O ⇌ 3-Oxoadipate + H+ in the cytosol. 4-Carboxymethylbut-3-en-4-olide enol-lactonohydrolase (EC 3.1.1.24), encoded by mett:CIT01_07905.
- NADH + O2 + H+ + Benzoate → cis-1,2-dihydroxybenzoate + NAD in the cytosol. benzoate 1,2-dioxygenase (EC 1.14.12.10), encoded by rhk:Kim5_CH01086.
- NADPH + O2 + H+ + Benzoate → NADP + cis-1,2-dihydroxybenzoate in the cytosol. rxn03898 (EC 1.14.12.10), encoded by rhk:Kim5_CH01086.